One subsystem of AGORA2 Actinomyces georgiae DSM 6843, a genome-scale metabolic model of Actinomyces georgiae DSM 6843, version 2.01: 24 reactions and 23 genes.

reaction | equation | compartment | EC | gene rule | PMID
alcohol dehydrogenase (ethanol) | Ethanol + NAD+ <=> Acetaldehyde + H+ + NADH | cytosol | 1.1.1.1, 1.1.1.71 | g.207006.CDS.522 or g.207006.CDS.522 | -
Enolase | D-Glycerate 2-phosphate <=> H2O + Phosphoenolpyruvate | cytosol | 4.2.1.11 | g.207006.CDS.1192 or g.207006.CDS.1376 | -
Pyruvate Kinase | ADP + H+ + Phosphoenolpyruvate => ATP + Pyruvate | cytosol | 2.7.1.40 | g.207006.CDS.1337 | -
L-Lactate Dehydrogenase | L-lactate + NAD+ <=> H+ + NADH + Pyruvate | cytosol | 1.1.1.27 | g.207006.CDS.1781 or g.207006.CDS.1781 | -
Pyruvate,phosphate dikinase. | ATP + phosphate + Pyruvate => AMP + H+ + Phosphoenolpyruvate + Diphosphate | cytosol | 2.7.9.1 | g.207006.CDS.1625 | -
fructose-1-phosphate kinase | ATP + D-Fructose 1-phosphate => ADP + D-Fructose 1,6-bisphosphate + H+ | cytosol | 2.7.1.56 | g.207006.CDS.1918 | -
Fructose-Bisphosphate Aldolase | D-Fructose 1,6-bisphosphate <=> Dihydroxyacetone phosphate + Glyceraldehyde 3-phosphate | cytosol | 4.1.2.13 | g.207006.CDS.89 | -
Triose-Phosphate Isomerase | Dihydroxyacetone phosphate <=> Glyceraldehyde 3-phosphate | cytosol | 5.3.1.1 | g.207006.CDS.1733 | -
Glyceraldehyde-3-Phosphate Dehydrogenase | Glyceraldehyde 3-phosphate + NAD+ + phosphate <=> 3-Phospho-D-glyceroyl phosphate + H+ + NADH | cytosol | 1.2.1.12, 1.2.1.59 | g.207006.CDS.1654 | -
Phosphoglycerate Kinase | 3-Phospho-D-glycerate + ATP <=> 3-Phospho-D-glyceroyl phosphate + ADP | cytosol | 2.7.2.3 | g.207006.CDS.993 | -
aldose 1-epimerase (glucose), reversible | beta D-glucose <=> D-glucose | cytosol | 5.1.3.3 | g.207006.CDS.1254 | -
Hexokinase (D-Glucose:ATP) | ATP + D-glucose => ADP + D-Glucose 6-phosphate + H+ | cytosol | 2.7.1.1, 2.7.1.2 | - | -
alpha-D-Glucose 6-phosphate ketol-isomerase | D-Glucose 6-phosphate <=> beta-D-glucose 6-phosphate | cytosol | 5.3.1.9 | g.207006.CDS.2097 | -
beta-D-Glucose 6-phosphate ketol-isomerase | beta-D-glucose 6-phosphate <=> D-Fructose 6-phosphate | cytosol | 5.3.1.9 | g.207006.CDS.2097 | -
Phosphofructokinase | ATP + D-Fructose 6-phosphate => ADP + D-Fructose 1,6-bisphosphate + H+ | cytosol | 2.7.1.11 | - | -
Pyrophosphate--fructose 6-phosphate 1-phosphotransferase, beta subunit (EC 2.7.1.90) | D-Fructose 6-phosphate + Diphosphate => D-Fructose 1,6-bisphosphate + H+ + phosphate | cytosol | 2.7.1.90 | g.207006.CDS.264 | -
Glucose-6-Phosphate Isomerase | D-Glucose 6-phosphate <=> D-Fructose 6-phosphate | cytosol | 5.3.1.9 | g.207006.CDS.2097 | -
Phosphoglucomutase | D-Glucose 1-phosphate <=> D-Glucose 6-phosphate | cytosol | 5.4.2.2, 5.4.2.5, 5.4.2.8 | g.207006.CDS.272 | -
glucose-1-phosphate adenylyltransferase | ATP + D-Glucose 1-phosphate + H+ => ADP alpha-D-glucoside(2-) + Diphosphate | cytosol | 2.7.7.27 | g.207006.CDS.1959 and unknown gene | -
pyruvate dehydrogenase (dihydrolipoamide) reversible | S-Acetyldihydrolipoamide + CoA <=> Acetyl-CoA + dihydrolipoamide | cytosol | 2.3.1.12 | g.207006.CDS.1078 | -
pyruvate dehydrogenase (dihydrolipoamide dehydrogenase) | dihydrolipoamide + NAD+ => H+ + lipoamide + NADH | cytosol | 1.8.1.4 | g.207006.CDS.1665 or g.207006.CDS.945 | -
Phosphoenolpyruvate Carboxykinase (GTP) | GTP + Oxaloacetate => CO2 + GDP + Phosphoenolpyruvate | cytosol | 4.1.1.32 | g.207006.CDS.917 or g.207006.CDS.1935 | -
Phosphofructokinase | ATP + D-Tagatose 6-phosphate => ADP + H+ + D-Tagatose 1,6-biphosphate | cytosol | 2.7.1.11 | g.207006.CDS.1918 | -
Phosphoglycerate Mutase | D-Glycerate 2-phosphate <=> 3-Phospho-D-glycerate | cytosol | 5.4.2.1, 5.4.2.11, 5.4.2.12 | g.207006.CDS.2043 or g.207006.CDS.1948 | -

Subsystem: Glycolysis/gluconeogenesis